A KEGG organism pathway
Organism: Panulirus ornatus (ornate spiny lobster) (Eukaryotes > Animals > other Arthropods > Crustaceans)
Derived from the reference map by orthology, which does not show that the pathway is active here.
Only part of this genome's gene assignments is listed here.

Reaction sequence 1:
Step 1: Acyl-CoA + Acetyl-CoA => 3-Oxoacyl-CoA. Acyl-CoA + Acetyl-CoA <=> CoA + 3-Oxoacyl-CoA (R00391, EC 2.3.1.16). Catalysed by acetyl-CoA acyltransferase 2: yip2 (139758850); acetyl-CoA acyltransferase: Mtpbeta (139753757).
Step 2: 3-Oxoacyl-CoA <=> (3S)-3-Hydroxyacyl-CoA. (3S)-3-Hydroxyacyl-CoA + NAD+ <=> 3-Oxoacyl-CoA + NADH + H+ (R01778, EC 1.1.1.35). Catalysed by 3-hydroxyacyl-CoA dehydrogenase: 139752072.
Step 3: (3S)-3-Hydroxyacyl-CoA <=> trans-2,3-Dehydroacyl-CoA. (3S)-3-Hydroxyacyl-CoA <=> trans-2,3-Dehydroacyl-CoA + H2O (R02685, EC 4.2.1.17). Catalysed by enoyl-CoA hydratase: Echs1 (139754820).
Step 4: trans-2,3-Dehydroacyl-CoA => Acyl-CoA. Acyl-CoA + NADP+ <=> trans-2,3-Dehydroacyl-CoA + NADPH + H+ (R07162, EC 1.3.1.38). Catalysed by mitochondrial enoyl-[acyl-carrier protein] reductase / trans-2-enoyl-CoA reductase: 139759656.
Step 5: From the substrate of step 1: Butanoyl-CoA + Acetyl-CoA => 3-Oxohexanoyl-CoA. Acetyl-CoA + Butanoyl-CoA <=> CoA + 3-Oxohexanoyl-CoA (R01177, EC 2.3.1.16). Catalysed by acetyl-CoA acyltransferase 2: yip2; acetyl-CoA acyltransferase: Mtpbeta.
Step 6: 3-Oxohexanoyl-CoA <=> (S)-Hydroxyhexanoyl-CoA. (S)-Hydroxyhexanoyl-CoA + NAD+ <=> 3-Oxohexanoyl-CoA + NADH + H+ (R04748, EC 1.1.1.35). Catalysed by 3-hydroxyacyl-CoA dehydrogenase: 139752072.
Step 7: (S)-Hydroxyhexanoyl-CoA <=> trans-Hex-2-enoyl-CoA. (S)-Hydroxyhexanoyl-CoA <=> trans-Hex-2-enoyl-CoA + H2O (R04749, EC 4.2.1.17). Catalysed by enoyl-CoA hydratase: Echs1.
Step 8: trans-Hex-2-enoyl-CoA => Hexanoyl-CoA. trans-Hex-2-enoyl-CoA + NADPH + H+ <=> Hexanoyl-CoA + NADP+ (R06985, EC 1.3.1.38). Catalysed by mitochondrial enoyl-[acyl-carrier protein] reductase / trans-2-enoyl-CoA reductase: 139759656.
Step 9: Hexanoyl-CoA + Acetyl-CoA => 3-Oxooctanoyl-CoA. Hexanoyl-CoA + Acetyl-CoA <=> CoA + 3-Oxooctanoyl-CoA (R04747, EC 2.3.1.16). Catalysed by acetyl-CoA acyltransferase 2: yip2; acetyl-CoA acyltransferase: Mtpbeta.
Step 10: 3-Oxooctanoyl-CoA <=> (S)-3-Hydroxyoctanoyl-CoA. (S)-3-Hydroxyoctanoyl-CoA + NAD+ <=> 3-Oxooctanoyl-CoA + NADH + H+ (R04745, EC 1.1.1.35). Catalysed by 3-hydroxyacyl-CoA dehydrogenase: 139752072.
Step 11: (S)-3-Hydroxyoctanoyl-CoA <=> trans-Oct-2-enoyl-CoA. (S)-3-Hydroxyoctanoyl-CoA <=> trans-Oct-2-enoyl-CoA + H2O (R04746, EC 4.2.1.17). Catalysed by enoyl-CoA hydratase: Echs1.
Step 12: trans-Oct-2-enoyl-CoA => Octanoyl-CoA. Octanoyl-CoA + NADP+ <=> trans-Oct-2-enoyl-CoA + NADPH + H+ (R03776, EC 1.3.1.38). Catalysed by mitochondrial enoyl-[acyl-carrier protein] reductase / trans-2-enoyl-CoA reductase: 139759656.
Step 13: Octanoyl-CoA + Acetyl-CoA => 3-Oxodecanoyl-CoA. Octanoyl-CoA + Acetyl-CoA <=> CoA + 3-Oxodecanoyl-CoA (R03778, EC 2.3.1.16). Catalysed by acetyl-CoA acyltransferase 2: yip2; acetyl-CoA acyltransferase: Mtpbeta.
Step 14: 3-Oxodecanoyl-CoA <=> (S)-Hydroxydecanoyl-CoA. (S)-Hydroxydecanoyl-CoA + NAD+ <=> 3-Oxodecanoyl-CoA + NADH + H+ (R04743, EC 1.1.1.35). Catalysed by 3-hydroxyacyl-CoA dehydrogenase: 139752072.
Step 15: (S)-Hydroxydecanoyl-CoA <=> trans-Dec-2-enoyl-CoA. (S)-Hydroxydecanoyl-CoA <=> trans-Dec-2-enoyl-CoA + H2O (R04744, EC 4.2.1.17). Catalysed by enoyl-CoA hydratase: Echs1.
Step 16: trans-Dec-2-enoyl-CoA => Decanoyl-CoA. Decanoyl-CoA + NADP+ <=> trans-Dec-2-enoyl-CoA + NADPH + H+ (R04753, EC 1.3.1.38). Catalysed by mitochondrial enoyl-[acyl-carrier protein] reductase / trans-2-enoyl-CoA reductase: 139759656.
Step 17: Decanoyl-CoA + Acetyl-CoA => 3-Oxododecanoyl-CoA. Decanoyl-CoA + Acetyl-CoA <=> CoA + 3-Oxododecanoyl-CoA (R04742, EC 2.3.1.16). Catalysed by acetyl-CoA acyltransferase 2: yip2; acetyl-CoA acyltransferase: Mtpbeta.
Step 18: 3-Oxododecanoyl-CoA <=> (S)-3-Hydroxydodecanoyl-CoA. (S)-3-Hydroxydodecanoyl-CoA + NAD+ <=> 3-Oxododecanoyl-CoA + NADH + H+ (R04741, EC 1.1.1.35). Catalysed by 3-hydroxyacyl-CoA dehydrogenase: 139752072.
Step 19: (S)-3-Hydroxydodecanoyl-CoA <=> 2-trans-Dodecenoyl-CoA. (S)-3-Hydroxydodecanoyl-CoA <=> 2-trans-Dodecenoyl-CoA + H2O (R04170, EC 4.2.1.17). Catalysed by enoyl-CoA hydratase: Echs1.
Step 20: 2-trans-Dodecenoyl-CoA => Lauroyl-CoA. Lauroyl-CoA + NADP+ <=> 2-trans-Dodecenoyl-CoA + NADPH + H+ (R03856, EC 1.3.1.38). Catalysed by mitochondrial enoyl-[acyl-carrier protein] reductase / trans-2-enoyl-CoA reductase: 139759656.
Step 21: Lauroyl-CoA + Acetyl-CoA => 3-Oxotetradecanoyl-CoA. Lauroyl-CoA + Acetyl-CoA <=> CoA + 3-Oxotetradecanoyl-CoA (R03858, EC 2.3.1.16). Catalysed by acetyl-CoA acyltransferase 2: yip2; acetyl-CoA acyltransferase: Mtpbeta.
Step 22: 3-Oxotetradecanoyl-CoA <=> (S)-3-Hydroxytetradecanoyl-CoA. (S)-3-Hydroxytetradecanoyl-CoA + NAD+ <=> 3-Oxotetradecanoyl-CoA + NADH (R04739, EC 1.1.1.35). Catalysed by 3-hydroxyacyl-CoA dehydrogenase: 139752072.
Step 23: (S)-3-Hydroxytetradecanoyl-CoA <=> trans-Tetradec-2-enoyl-CoA. (S)-3-Hydroxytetradecanoyl-CoA <=> trans-Tetradec-2-enoyl-CoA + H2O (R04740, EC 4.2.1.17). Catalysed by enoyl-CoA hydratase: Echs1.
Step 24: trans-Tetradec-2-enoyl-CoA => Tetradecanoyl-CoA. Tetradecanoyl-CoA + NADP+ <=> trans-Tetradec-2-enoyl-CoA + NADPH + H+ (R03989, EC 1.3.1.38). Catalysed by mitochondrial enoyl-[acyl-carrier protein] reductase / trans-2-enoyl-CoA reductase: 139759656.
Step 25: Tetradecanoyl-CoA + Acetyl-CoA => 3-Oxopalmitoyl-CoA. Tetradecanoyl-CoA + Acetyl-CoA <=> CoA + 3-Oxopalmitoyl-CoA (R03991, EC 2.3.1.16). Catalysed by acetyl-CoA acyltransferase 2: yip2; acetyl-CoA acyltransferase: Mtpbeta.
Step 26: 3-Oxopalmitoyl-CoA <=> (S)-3-Hydroxyhexadecanoyl-CoA. (S)-3-Hydroxyhexadecanoyl-CoA + NAD+ <=> 3-Oxopalmitoyl-CoA + NADH + H+ (R04737, EC 1.1.1.35). Catalysed by 3-hydroxyacyl-CoA dehydrogenase: 139752072.
Step 27: (S)-3-Hydroxyhexadecanoyl-CoA <=> trans-Hexadec-2-enoyl-CoA. (S)-3-Hydroxyhexadecanoyl-CoA <=> trans-Hexadec-2-enoyl-CoA + H2O (R04738, EC 4.2.1.17). Catalysed by enoyl-CoA hydratase: Echs1.
Step 28: trans-Hexadec-2-enoyl-CoA => Palmitoyl-CoA. Palmitoyl-CoA + NADP+ <=> trans-Hexadec-2-enoyl-CoA + NADPH + H+ (R01278, EC 1.3.1.38). Catalysed by mitochondrial enoyl-[acyl-carrier protein] reductase / trans-2-enoyl-CoA reductase: 139759656.

Further reactions:
  Palmitoyl-CoA => Hexadecanoic acid. Palmitoyl-CoA + H2O <=> CoA + Hexadecanoic acid (R01274, EC 3.1.2.2, 3.1.2.22). Catalysed by acyl-coenzyme A thioesterase 1/2/4: 139746438, 139749461, 139753681; palmitoyl-protein thioesterase: Ppt2 (139753357), Ppt1 (139756093).
  Malonyl-CoA + Very-long-chain acyl-CoA => Very-long-chain 3-oxoacyl-CoA. Very-long-chain acyl-CoA + Malonyl-CoA <=> Very-long-chain 3-oxoacyl-CoA + CO2 + CoA (R10825, EC 2.3.1.199). Catalysed by elongation of very long chain fatty acids protein 6: 139759600; elongation of very long chain fatty acids protein 4: 139761323.
  Very-long-chain 3-oxoacyl-CoA => Very-long-chain (3R)-3-hydroxyacyl-CoA. Very-long-chain (3R)-3-hydroxyacyl-CoA + NADP+ <=> Very-long-chain 3-oxoacyl-CoA + NADPH + H+ (R10826, EC 1.1.1.330). Catalysed by 17beta-estradiol 17-dehydrogenase / very-long-chain 3-oxoacyl-CoA reductase: spidey (139750993).
  Very-long-chain (3R)-3-hydroxyacyl-CoA => Very-long-chain trans-2,3-dehydroacyl-CoA. Very-long-chain (3R)-3-hydroxyacyl-CoA <=> Very-long-chain trans-2,3-dehydroacyl-CoA + H2O (R10827, EC 4.2.1.134). Catalysed by very-long-chain (3R)-3-hydroxyacyl-CoA dehydratase: Hacd2 (139748661), Hacd1 (139754039).
  Very-long-chain trans-2,3-dehydroacyl-CoA => Long-chain acyl-CoA. Very-long-chain acyl-CoA + NADP+ <=> Very-long-chain trans-2,3-dehydroacyl-CoA + NADPH + H+ (R10828, EC 1.3.1.93). Catalysed by very-long-chain enoyl-CoA reductase: Sc2 (139760504).
  Long-chain acyl-CoA => Long-chain fatty acid. Long-chain acyl-CoA + H2O <=> Long-chain fatty acid + CoA (R09450, EC 3.1.2.2). Catalysed by acyl-coenzyme A thioesterase 1/2/4: 139746438, 139749461, 139753681.

Name of this pathway: Fatty acid elongation - Panulirus ornatus (ornate spiny lobster)
KEGG pathway porn00062
Class: Metabolism > Lipid metabolism

Modules complete in this genome:
  Fatty acid elongation in endoplasmic reticulum (M00415)
  Fatty acid elongation in mitochondria (M00085)
